Lycopene biosynthesis in Trema orientale

Class: Carotenoid biosynthesis. Proteins placed by automatic annotation (unreviewed entries).

Member: 15-cis-phytoene desaturase (EC 1.3.5.5). Genes: TorRG33x02_086900 (A0A2P5FCN4)
  2 a plastoquinone + 15-cis-phytoene = 9,9',15-tri-cis-zeta-carotene + 2 a plastoquinol [RHEA:30287]
Member: 9,9'-di-cis-zeta-carotene desaturase (EC 1.3.5.6). Genes: TorRG33x02_170560 (A0A2P5ENH9)
  9,9'-di-cis-zeta-carotene + 2 a quinone = 7,7',9,9'-tetra-cis-lycopene + 2 a quinol [RHEA:30955]
Member: prolycopene isomerase (EC 5.2.1.13). Genes: TorRG33x02_339550 (A0A2P5AW65)
  7,7',9,9'-tetra-cis-lycopene = all-trans-lycopene [RHEA:30971]
